Glycolysis / Gluconeogenesis in Rathayibacter sp. Leaf296
Subsystem of Rathayibacter_sp__Leaf296_SEED_model (roschlec/phdproject), a genome-scale metabolic model of Rathayibacter sp. Leaf296. It holds 22 reactions and 34 genes.
The model file names no subsystems; reactions are grouped by the subsystem or pathway that their identifiers have in BiGG, VMH, KEGG or MetaCyc, so a group may be only a fragment of its pathway.

reaction | equation | compartment | EC | gene rule | PMID
rxn00519_c0: ITP oxaloacetate carboxy lyase adding ITP phosphoenolpyruvate forming | Oxaloacetate + ITP <=> CO2 + Phosphoenolpyruvate + IDP | cytosol_0 | 4.1.1.32 | fig|1736327.6.peg.1819 | -
rxn00148_c0: ATP pyruvate 2 O phosphotransferase | ATP + Pyruvate <=> ADP + Phosphoenolpyruvate + H+ | cytosol_0 | 2.7.1.40 | fig|1736327.6.peg.1802 | -
rxn00459_c0: 2 phospho D glycerate hydro lyase phosphoenolpyruvate forming | 2-Phospho-D-glycerate <=> H2O + Phosphoenolpyruvate | cytosol_0 | 4.2.1.11 | fig|1736327.6.peg.3096 or fig|1736327.6.peg.2394 | -
rxn00305_c0: GTP oxaloacetate carboxy lyase adding GTPphosphoenolpyruvate forming | Oxaloacetate + GTP => CO2 + GDP + Phosphoenolpyruvate | cytosol_0 | 4.1.1.32 | fig|1736327.6.peg.953 or fig|1736327.6.peg.1819 | -
rxn00499_c0: (S)-Lactate:NAD+ oxidoreductase | NAD + L-Lactate <=> NADH + Pyruvate + H+ | cytosol_0 | 1.1.1.27 | fig|1736327.6.peg.1871 or fig|1736327.6.peg.1871 | -
rxn00011_c0: pyruvate thiamin diphosphate acetaldehydetransferase decarboxylating | Pyruvate + TPP + H+ => CO2 + 2-Hydroxyethyl-ThPP | cytosol_0 | 1.2.4.1, 2.2.1.6, 4.1.1.1 | (fig|1736327.6.peg.3007 and fig|1736327.6.peg.3006) or fig|1736327.6.peg.1452 or (fig|1736327.6.peg.223 and fig|1736327.6.peg.222) | -
rxn02342_c0: 2-(alpha-Hydroxyethyl)thiamine diphosphate:lipoamide | Lipoamide + 2-Hydroxyethyl-ThPP <=> TPP + S-Acetyldihydrolipoamide | cytosol_0 | 1.2.4.1 | fig|1736327.6.peg.1452 or (fig|1736327.6.peg.223 and fig|1736327.6.peg.222) | -
rxn01871_c0: acetyl-CoA:enzyme N6-(dihydrolipoyl)lysine S-acetyltransferase | Acetyl-CoA + Dihydrolipoamide <=> CoA + S-Acetyldihydrolipoamide | cytosol_0 | 2.3.1.12 | fig|1736327.6.peg.224 | -
rxn01106_c0: 2-Phospho-D-glycerate 2,3-phosphomutase | 2-Phospho-D-glycerate <=> 3-Phosphoglycerate | cytosol_0 | 5.4.2.1, 5.4.2.11, 5.4.2.12 | fig|1736327.6.peg.3237 or fig|1736327.6.peg.845 or fig|1736327.6.peg.1737 or fig|1736327.6.peg.2672 | -
rxn01100_c0: ATP:3-phospho-D-glycerate 1-phosphotransferase | ATP + 3-Phosphoglycerate <=> ADP + 1,3-Bisphospho-D-glycerate | cytosol_0 | 2.7.2.3 | fig|1736327.6.peg.1773 | -
rxn00781_c0: D-Glyceraldehyde-3-phosphate:NAD+ oxidoreductase(phosphorylating) | NAD + Phosphate + Glyceraldehyde3-phosphate <=> NADH + H+ + 1,3-Bisphospho-D-glycerate | cytosol_0 | 1.2.1.12, 1.2.1.59 | fig|1736327.6.peg.1774 | -
rxn01216_c0: 3 phospho D glycerate 1 2 phosphomutase | H+ + 1,3-Bisphospho-D-glycerate <=> DPG | cytosol_0 | 5.4.2.1, 5.4.2.4 | fig|1736327.6.peg.985 | -
rxn00782_c0: D-Glyceraldehyde-3-phosphate:NADP+ oxidoreductase(phosphorylating) | NADPH + H+ + 1,3-Bisphospho-D-glycerate => NADP + Phosphate + Glyceraldehyde3-phosphate | cytosol_0 | 1.2.1.13, 1.2.1.59 | fig|1736327.6.peg.1088 or fig|1736327.6.peg.297 | -
rxn00747_c0: D glyceraldehyde 3 phosphate aldose ketose isomerase | Glyceraldehyde3-phosphate <=> Glycerone-phosphate | cytosol_0 | 5.3.1.1 | fig|1736327.6.peg.1772 | -
rxn00543_c0: Ethanol:NAD+ oxidoreductase | NAD + Ethanol <=> NADH + H+ + Acetaldehyde | cytosol_0 | 1.1.1.1, 1.1.1.71 | (fig|1736327.6.peg.2890 or fig|1736327.6.peg.406 or fig|1736327.6.peg.815) or (fig|1736327.6.peg.406 or fig|1736327.6.peg.815 or fig|1736327.6.peg.2890) | -
rxn00506_c0: Acetaldehyde:NAD+ oxidoreductase | H2O + NAD + Acetaldehyde => NADH + Acetate + 2 H+ | cytosol_0 | 1.2.1.3, 1.2.1.5 | fig|1736327.6.peg.2989 | -
rxn00175_c0: Acetate:CoA ligase (AMP-forming) | ATP + CoA + Acetate <=> PPi + AMP + Acetyl-CoA + H+ | cytosol_0 | 6.2.1.1 | fig|1736327.6.peg.3192 or fig|1736327.6.peg.1071 or fig|1736327.6.peg.3580 | -
rxn00704_c0: alpha-D-Glucose 1-phosphate 1,6-phosphomutase | Glucose-1-phosphate <=> D-glucose-6-phosphate | cytosol_0 | 5.4.2.2, 5.4.2.5 | fig|1736327.6.peg.592 or fig|1736327.6.peg.3311 | -
rxn01977_c0: alpha-D-Glucose 6-phosphate ketol-isomerase | D-glucose-6-phosphate <=> beta-D-Glucose 6-phosphate | cytosol_0 | 5.1.3.15, 5.3.1.9 | fig|1736327.6.peg.1766 | -
rxn02380_c0: beta-D-Glucose 6-phosphate ketol-isomerase | beta-D-Glucose 6-phosphate <=> D-fructose-6-phosphate | cytosol_0 | 5.3.1.9 | fig|1736327.6.peg.1766 | -
rxn01169_c0: ATP beta D glucose 6 phosphotransferase | ATP + beta-D-Glucose <=> ADP + H+ + beta-D-Glucose 6-phosphate | cytosol_0 | 2.7.1.1, 2.7.1.2 | fig|1736327.6.peg.1923 | -
rxn01171_c0: D glucose 1 epimerase | D-Glucose <=> beta-D-Glucose | cytosol_0 | 5.1.3.3 | fig|1736327.6.peg.820 | -

Genes: fig|1736327.6.peg.1452, fig|1736327.6.peg.223, fig|1736327.6.peg.222, fig|1736327.6.peg.1819, fig|1736327.6.peg.1802, fig|1736327.6.peg.1774, fig|1736327.6.peg.2989, fig|1736327.6.peg.953, fig|1736327.6.peg.1766, fig|1736327.6.peg.1871, fig|1736327.6.peg.1772, fig|1736327.6.peg.224, fig|1736327.6.peg.1923, fig|1736327.6.peg.1773, fig|1736327.6.peg.3237, fig|1736327.6.peg.845, fig|1736327.6.peg.1737, fig|1736327.6.peg.2672, fig|1736327.6.peg.2890, fig|1736327.6.peg.406, fig|1736327.6.peg.815, fig|1736327.6.peg.3007, fig|1736327.6.peg.3006, fig|1736327.6.peg.3096, fig|1736327.6.peg.2394, fig|1736327.6.peg.3192, fig|1736327.6.peg.1071, fig|1736327.6.peg.3580, fig|1736327.6.peg.985, fig|1736327.6.peg.1088, fig|1736327.6.peg.297, fig|1736327.6.peg.592, fig|1736327.6.peg.3311, fig|1736327.6.peg.820